# Protein biosynthesis

Organism: Capsicum annuum
Source: MapMan bin assignment (PLAZA 5.0)

Protein biosynthesis > ribosome biogenesis (340):
CAN.G502.1, CAN.G790.67, CAN.G1095.5, CAN.G254.9, CAN.G236.12, CAN.G134.17, CAN.G328.4, CAN.G942.3, CAN.G23.24, CAN.G134.56, CAN.G546.26, CAN.G553.11, CAN.G186.25, CAN.G874.67, CAN.G160.44, CAN.G58.51, CAN.G65.59, CAN.G193.38, CAN.G756.28, CAN.G397.37, CAN.G1010.9, CAN.G919.15, CAN.G439.4, CAN.G666.3, CAN.G304.1,
CAN.G410.32, CAN.G619.12, CAN.G697.4, CAN.G574.17, CAN.G960.42, CAN.G532.41, CAN.G742.24, CAN.G669.1, CAN.G1171.2, CAN.G763.12, CAN.G222.69, CAN.G128.59, CAN.G771.34, CAN.G170.51, CAN.G162.135, CAN.G79.36, CAN.G206.59, CAN.G569.2, CAN.G851.15, CAN.G1199.3, CAN.G339.16, CAN.G1001.44, CAN.G527.2, CAN.G179.48, CAN.G72.6,
CAN.G492.70, CAN.G1693.1, CAN.G1360.17, CAN.G222.155, CAN.G730.52, CAN.G800.14, CAN.G140.29, CAN.G317.8, CAN.G22.55, CAN.G788.2, CAN.G660.34, CAN.G798.42, CAN.G303.12, CAN.G960.29, CAN.G1358.11, CAN.G140.50, CAN.G660.37, CAN.G741.42, CAN.G1129.30, CAN.G532.38, CAN.G159.17, CAN.G1005.5, CAN.G358.22, CAN.G1076.18, CAN.G181.10,
CAN.G1862.2, CAN.G485.20, CAN.G353.3, CAN.G710.48, CAN.G80.37, CAN.G1021.25, CAN.G900.29, CAN.G1298.29, CAN.G182.12, CAN.G257.52, CAN.G1001.14, CAN.G1132.3, CAN.G1334.3, CAN.G834.10, CAN.G1323.1, CAN.G39.17, CAN.G999.3, CAN.G497.54, CAN.G1839.8, CAN.G1715.3, CAN.G1143.25, CAN.G143.12, CAN.G78.83, CAN.G741.3, CAN.G1166.1,
CAN.G266.4, CAN.G1577.2, CAN.G1425.11, CAN.G849.5, CAN.G1396.7, CAN.G1131.26, CAN.G1138.15, CAN.G134.14, CAN.G535.14, CAN.G792.84, CAN.G1465.8, CAN.G128.67, CAN.G129.26, CAN.G176.13, CAN.G862.62, CAN.G1433.20, CAN.G1538.7, CAN.G423.20, CAN.G851.13, CAN.G947.36, CAN.G798.51, CAN.G765.24, CAN.G800.13, CAN.G311.5, CAN.G134.171,
CAN.G1166.5, CAN.G960.43, CAN.G181.25, CAN.G637.45, CAN.G1668.5, CAN.G125.1, CAN.G101.16, CAN.G775.10, CAN.G65.73, CAN.G624.5, CAN.G602.10, CAN.G1046.3, CAN.G184.38, CAN.G1514.1, CAN.G12.29, CAN.G731.4, CAN.G607.1, CAN.G1428.3, CAN.G771.63, CAN.G321.34, CAN.G230.3, CAN.G1028.9, CAN.G1506.5, CAN.G1602.3, CAN.G749.29,
CAN.G46.38, CAN.G1070.6, CAN.G660.33, CAN.G485.19, CAN.G809.54, CAN.G812.22, CAN.G1186.23, CAN.G407.52, CAN.G358.87, CAN.G397.80, CAN.G608.10, CAN.G874.20, CAN.G1682.4, CAN.G933.12, CAN.G179.9, CAN.G65.174, CAN.G635.26, CAN.G206.148, CAN.G321.64, CAN.G350.42, CAN.G484.82, CAN.G1207.11, CAN.G18.3, CAN.G1110.19, CAN.G615.1,
CAN.G566.50, CAN.G765.20, CAN.G500.75, CAN.G166.3, CAN.G2071.2, CAN.G771.37, CAN.G497.25, CAN.G524.18, CAN.G594.20, CAN.G472.7, CAN.G3433.1, CAN.G1148.3, CAN.G1166.4, CAN.G479.21, CAN.G1069.9, CAN.G657.3, CAN.G1465.7, CAN.G1078.1, CAN.G574.29, CAN.G960.41, CAN.G5.45, CAN.G628.21, CAN.G1716.5, CAN.G993.23, CAN.G592.3,
CAN.G472.18, CAN.G1352.12, CAN.G1273.46, CAN.G726.3, CAN.G337.37, CAN.G618.4, CAN.G686.1, CAN.G39.10, CAN.G1366.15, CAN.G88.10, CAN.G65.105, CAN.G1237.13, CAN.G933.7, CAN.G449.13, CAN.G845.26, CAN.G1527.8, CAN.G700.14, CAN.G790.55, CAN.G338.7, CAN.G100.26, CAN.G1433.27, CAN.G484.90, CAN.G49.27, CAN.G181.31, CAN.G2071.6,
CAN.G358.90, CAN.G940.8, CAN.G128.53, CAN.G38.13, CAN.G851.30, CAN.G915.8, CAN.G424.40, CAN.G251.10, CAN.G1241.10, CAN.G3.8, CAN.G480.20, CAN.G209.22, CAN.G22.32, CAN.G960.16, CAN.G419.10, CAN.G1459.7, CAN.G1549.8, CAN.G363.3, CAN.G14.7, CAN.G6400.1, CAN.G184.4, CAN.G941.9, CAN.G2216.1, CAN.G1424.6, CAN.G500.6,
CAN.G357.11, CAN.G1015.4, CAN.G588.15, CAN.G741.41, CAN.G4.3, CAN.G1175.5, CAN.G947.24, CAN.G1001.18, CAN.G960.39, CAN.G855.7, CAN.G438.89, CAN.G2137.1, CAN.G1038.14, CAN.G1040.5, CAN.G352.29, CAN.G230.9, CAN.G209.6, CAN.G134.43, CAN.G599.1, CAN.G520.33, CAN.G874.65, CAN.G1557.6, CAN.G437.19, CAN.G352.28, CAN.G1459.21,
CAN.G960.49, CAN.G583.7, CAN.G1186.21, CAN.G338.21, CAN.G501.9, CAN.G555.2, CAN.G1153.7, CAN.G319.14, CAN.G809.66, CAN.G78.65, CAN.G996.7, CAN.G566.61, CAN.G394.118, CAN.G1075.31, CAN.G386.8, CAN.G1021.26, CAN.G673.15, CAN.G1060.3, CAN.G635.28, CAN.G219.70, CAN.G46.25, CAN.G334.16, CAN.G140.22, CAN.G1352.24, CAN.G834.9,
CAN.G641.37, CAN.G86.2, CAN.G947.16, CAN.G767.44, CAN.G423.13, CAN.G438.78, CAN.G262.13, CAN.G1018.15, CAN.G79.41, CAN.G861.9, CAN.G864.9, CAN.G1676.9, CAN.G517.16, CAN.G625.41, CAN.G4.12, CAN.G1280.12, CAN.G584.8, CAN.G150.3, CAN.G492.78, CAN.G479.45, CAN.G1606.1, CAN.G134.26, CAN.G17.13, CAN.G317.9, CAN.G1668.8,
CAN.G65.173, CAN.G635.25, CAN.G405.9, CAN.G1323.10, CAN.G772.3, CAN.G1819.1, CAN.G1352.1, CAN.G492.29, CAN.G1249.10, CAN.G975.14, CAN.G397.74, CAN.G542.9, CAN.G941.27, CAN.G47.10, CAN.G1040.6

Protein biosynthesis > aminoacyl-tRNA synthetase activities (56):
CAN.G1013.7 CAN.G1014.35 CAN.G1014.36 CAN.G1077.17 CAN.G1091.5 CAN.G1186.25 CAN.G1191.9 CAN.G1222.4 CAN.G1224.1 CAN.G1235.26 CAN.G128.65 CAN.G1298.23 CAN.G134.54 CAN.G1379.10 CAN.G1379.39 CAN.G1398.6 CAN.G1412.7 CAN.G1425.24 CAN.G1490.15 CAN.G162.59 CAN.G1645.8 CAN.G17.14 CAN.G1834.11 CAN.G185.34 CAN.G192.3
CAN.G1921.3 CAN.G1921.4 CAN.G195.16 CAN.G195.27 CAN.G1964.3 CAN.G2017.1 CAN.G205.14 CAN.G207.6 CAN.G208.66 CAN.G282.43 CAN.G305.8 CAN.G322.108 CAN.G322.121 CAN.G337.76 CAN.G407.28 CAN.G497.109 CAN.G533.4 CAN.G606.83 CAN.G610.62 CAN.G610.65 CAN.G65.176 CAN.G732.34 CAN.G786.5 CAN.G786.6 CAN.G812.19
CAN.G843.8 CAN.G849.7 CAN.G857.9 CAN.G858.2 CAN.G861.31 CAN.G897.4

Protein biosynthesis > mRNA quality control (29):
- CAN.G1352.25
- CAN.G186.68
- CAN.G322.88
- CAN.G128.68
- CAN.G551.13
- CAN.G572.54
- CAN.G460.2
- CAN.G179.3
- CAN.G90.6
- CAN.G170.5
- CAN.G438.56
- CAN.G1190.8
- CAN.G24.9
- CAN.G541.24
- CAN.G1425.23
- CAN.G473.117
- CAN.G143.15
- CAN.G845.27
- CAN.G1129.35
- CAN.G423.19
- CAN.G742.17
- CAN.G1352.15
- CAN.G3.46
- CAN.G1433.18
- CAN.G1352.26
- CAN.G1432.10
- CAN.G855.15
- CAN.G535.15
- CAN.G535.16

Protein biosynthesis > translation initiation (71):
- CAN.G1025.5
- CAN.G105.11
- CAN.G1073.7
- CAN.G11.30
- CAN.G11.32
- CAN.G1102.1
- CAN.G1110.7
- CAN.G1115.2
- CAN.G1181.25
- CAN.G1183.22
- CAN.G1194.13
- CAN.G1214.2
- CAN.G1231.30
- CAN.G128.61
- CAN.G131.15
- CAN.G134.208
- CAN.G1379.27
- CAN.G1411.3
- CAN.G1480.4
- CAN.G160.30
- CAN.G160.34
- CAN.G1614.2
- CAN.G1656.4
- CAN.G1781.1
- CAN.G1830.14
- CAN.G187.12
- CAN.G208.78
- CAN.G208.80
- CAN.G208.81
- CAN.G21.33
- CAN.G220.25
- CAN.G220.26
- CAN.G220.28
- CAN.G220.29
- CAN.G220.44
- CAN.G248.39
- CAN.G255.4
- CAN.G261.2
- CAN.G272.2
- CAN.G280.6
- CAN.G310.8
- CAN.G320.7
- CAN.G336.5
- CAN.G337.134
- CAN.G337.93
- CAN.G388.37
- CAN.G394.57
- CAN.G404.7
- CAN.G413.27
- CAN.G476.4
- CAN.G484.44
- CAN.G497.6
- CAN.G497.93
- CAN.G529.1
- CAN.G54.13
- CAN.G542.2
- CAN.G551.48
- CAN.G567.63
- CAN.G572.30
- CAN.G6210.1
- CAN.G625.69
- CAN.G638.20
- CAN.G694.22
- CAN.G710.44
- CAN.G756.24
- CAN.G756.25
- CAN.G766.1
- CAN.G78.152
- CAN.G853.26
- CAN.G874.73
- CAN.G97.14

Protein biosynthesis > translation elongation (49):
- CAN.G1025.2
- CAN.G283.9
- CAN.G386.5
- CAN.G48.7
- CAN.G148.20
- CAN.G1125.5
- CAN.G479.52
- CAN.G1335.15
- CAN.G786.40
- CAN.G128.150
- CAN.G12.2
- CAN.G191.4
- CAN.G59.19
- CAN.G216.3
- CAN.G572.12
- CAN.G1512.1
- CAN.G546.6
- CAN.G177.18
- CAN.G546.7
- CAN.G912.9
- CAN.G160.68
- CAN.G675.7
- CAN.G818.4
- CAN.G100.84
- CAN.G5.32
- CAN.G928.4
- CAN.G560.4
- CAN.G637.58
- CAN.G309.12
- CAN.G177.19
- CAN.G474.25
- CAN.G1014.11
- CAN.G524.1
- CAN.G1085.5
- CAN.G20.11
- CAN.G66.9
- CAN.G928.5
- CAN.G589.2
- CAN.G224.9
- CAN.G460.1
- CAN.G1133.3
- CAN.G551.41
- CAN.G491.1
- CAN.G760.9
- CAN.G1422.7
- CAN.G674.9
- CAN.G311.14
- CAN.G1157.8
- CAN.G386.4

Protein biosynthesis > translation termination (1):
CAN.G998.15

Protein biosynthesis > organelle machinery (196):
CAN.G965.8, CAN.G1148.10, CAN.G222.14, CAN.G407.30, CAN.G1681.15, CAN.G1542.4, CAN.G438.28, CAN.G65.152, CAN.G1595.1, CAN.G128.101, CAN.G1237.44, CAN.G199.12, CAN.G134.20, CAN.G1595.2, CAN.G612.2, CAN.G132.16, CAN.G1329.7, CAN.G258.4, CAN.G503.7, CAN.G900.13, CAN.G532.55, CAN.G1549.1, CAN.G14.37, CAN.G375.79, CAN.G103.17,
CAN.G164.5, CAN.G173.3, CAN.G65.153, CAN.G309.5, CAN.G1194.11, CAN.G1465.11, CAN.G206.220, CAN.G416.50, CAN.G127.12, CAN.G327.20, CAN.G413.8, CAN.G484.78, CAN.G8.24, CAN.G752.2, CAN.G309.92, CAN.G500.81, CAN.G487.5, CAN.G537.1, CAN.G1572.11, CAN.G678.14, CAN.G657.10, CAN.G993.18, CAN.G142.10, CAN.G85.23, CAN.G1491.4,
CAN.G886.8, CAN.G895.34, CAN.G1777.1, CAN.G691.8, CAN.G262.5, CAN.G797.5, CAN.G1333.9, CAN.G206.18, CAN.G551.66, CAN.G767.42, CAN.G874.59, CAN.G588.92, CAN.G610.79, CAN.G452.5, CAN.G358.76, CAN.G1228.5, CAN.G492.31, CAN.G149.31, CAN.G2018.15, CAN.G366.9, CAN.G625.77, CAN.G1148.9, CAN.G114.6, CAN.G1178.1, CAN.G397.75,
CAN.G781.25, CAN.G1314.4, CAN.G206.14, CAN.G21.57, CAN.G438.84, CAN.G886.9, CAN.G980.8, CAN.G3365.4, CAN.G78.20, CAN.G1604.4, CAN.G1324.6, CAN.G1314.5, CAN.G1431.2, CAN.G65.126, CAN.G327.19, CAN.G438.85, CAN.G2141.7, CAN.G134.79, CAN.G889.5, CAN.G343.4, CAN.G160.27, CAN.G1148.11, CAN.G105.16, CAN.G1337.24, CAN.G962.6,
CAN.G65.182, CAN.G1656.9, CAN.G439.33, CAN.G206.53, CAN.G575.51, CAN.G484.95, CAN.G2018.7, CAN.G889.12, CAN.G895.33, CAN.G43.18, CAN.G1439.9, CAN.G1045.12, CAN.G1505.19, CAN.G1427.9, CAN.G375.78, CAN.G930.3, CAN.G371.64, CAN.G177.17, CAN.G1716.5, CAN.G760.13, CAN.G1470.7, CAN.G1478.12, CAN.G443.1, CAN.G612.10, CAN.G567.28,
CAN.G561.9, CAN.G100.47, CAN.G127.13, CAN.G1753.2, CAN.G1738.10, CAN.G1183.7, CAN.G653.5, CAN.G1.25, CAN.G585.3, CAN.G2018.6, CAN.G1468.2, CAN.G134.5, CAN.G959.26, CAN.G679.7, CAN.G65.97, CAN.G1249.13, CAN.G473.92, CAN.G4.22, CAN.G438.83, CAN.G1045.15, CAN.G792.8, CAN.G529.17, CAN.G338.47, CAN.G114.8, CAN.G1595.3,
CAN.G965.2, CAN.G79.42, CAN.G186.30, CAN.G1158.5, CAN.G1492.7, CAN.G222.27, CAN.G220.45, CAN.G539.3, CAN.G956.1, CAN.G1513.11, CAN.G761.1, CAN.G1190.22, CAN.G1006.18, CAN.G1394.35, CAN.G128.6, CAN.G995.4, CAN.G1164.33, CAN.G267.15, CAN.G2446.1, CAN.G375.47, CAN.G874.58, CAN.G1091.3, CAN.G899.24, CAN.G3365.3, CAN.G358.94,
CAN.G213.15, CAN.G2018.13, CAN.G588.93, CAN.G1109.3, CAN.G255.19, CAN.G1110.18, CAN.G324.3, CAN.G567.110, CAN.G1075.42, CAN.G327.21, CAN.G129.6, CAN.G1715.4, CAN.G110.13, CAN.G1109.8, CAN.G358.77, CAN.G782.23, CAN.G877.8, CAN.G2018.14, CAN.G502.14, CAN.G1807.3, CAN.G424.95

Identifier: 17
Child terms with annotated genes: Protein biosynthesis > ribosome biogenesis (340); Protein biosynthesis > aminoacyl-tRNA synthetase activities (56); Protein biosynthesis > mRNA quality control (29); Protein biosynthesis > translation initiation (71); Protein biosynthesis > translation elongation (49); Protein biosynthesis > translation termination (1); Protein biosynthesis > organelle machinery (196)
